A KEGG organism pathway
Organism: Pseudomonas rhizosphaerae (Prokaryotes > Bacteria > other Gammaproteobacteria > Pseudomonas)
Genes are placed on KEGG's reference pathway by orthology. The organism may not use every step.

## Interactions and regulation (reference wiring, genes placed by orthology)
- LT40_03530 [iscS]/LT40_10565 [iscS] activates LT40_14175 [TST]/LT40_14965 [TST].
- LT40_03530 [iscS]/LT40_10565 [iscS] activates LT40_00145 [tusA]/LT40_06920 [tusA].
- LT40_00145 [tusA]/LT40_06920 [tusA] activates LT40_10995 [tusD].
- LT40_10995 [tusD] activates LT40_11000 [tusC] and LT40_11010 [tusE].
- LT40_11010 [tusE] activates mnmA by binding.
- LT40_03085 [moaD] binds LT40_20170 [moeB].
- LT40_03085 [moaD] activates LT40_03090 [MOCS2B].
- LT40_03530 [iscS]/LT40_10565 [iscS] activates LT40_20170 [moeB].
- LT40_11005 [tusB] activates LT40_11000 [tusC].
- LT40_03530 [iscS]/LT40_10565 [iscS] activates LT40_14700 [thiI].

## Genes
- LT40_03530: cysteine desulfurase [K04487; EC 2.8.1.7]
- LT40_10565: class V aminotransferase [K04487; EC 2.8.1.7]
- LT40_14175: thiosulfate sulfurtransferase [K01011; EC 2.8.1.1, 2.8.1.2]
- LT40_14965: 3-mercaptopyruvate sulfurtransferase [K01011; EC 2.8.1.1, 2.8.1.2]
- LT40_00145: response regulator SirA [K04085; EC 2.8.1.-]
- LT40_06920: sulfurtransferase [K04085; EC 2.8.1.-]
- LT40_11005: sulfur relay protein DsrH [K07237]
- LT40_11000: sulfur relay protein TusC [K07236]
- LT40_10995: sulfurtransferase [K07235; EC 2.8.1.-]
- [EC:2.8.1.-]
- LT40_11010: sulfurtransferase TusE [K11179; EC 2.8.1.-]
- mnmA (LT40_11545): tRNA 2-thiouridylase [K00566; EC 2.8.1.13]
- LT40_03090: molybdenum cofactor biosynthesis protein MoaE [K03635; EC 2.8.1.12]
- LT40_11460: molybdenum cofactor biosynthesis protein
- LT40_03085: molybdenum cofactor biosynthesis protein MoaD [K03636]
- LT40_20170: molybdopterin-synthase adenylyltransferase [K21029; EC 2.7.7.80]
- moaC (LT40_03080): molybdenum cofactor biosynthesis protein MoaC [K03637; EC 4.6.1.17]
- LT40_07330: molybdopterin biosynthesis protein
- LT40_14700: tRNA s(4)U8 sulfurtransferase [K03151; EC 2.8.1.4]
- LT40_14910: thiamine biosynthesis protein ThiS [K03154]

The pathway described above: Sulfur relay system - Pseudomonas rhizosphaerae
KEGG pathway prh04122
Class: Genetic Information Processing > Folding, sorting and degradation
